One subsystem of Path2Models BMID000000140574, a genome-scale metabolic model of Acidovorax sp. (strain JS42): 9 reactions and 11 genes.
The model assigns no subsystems; reactions are grouped by the KEGG pathway of their KEGG reaction, so a group may be only a fragment of its pathway. Arrows are two-way because the pipeline did not curate directions.

reaction | equation | compartment | EC | gene rule | PMID
Chloroacetic acid halidohydrolase | H(+) + glycolate + Cl(-) <=> chloroacetate + H2O | intracellular | 3.8.1.10, 3.8.1.2, 3.8.1.3, 3.8.1.9 | Ajs_1108 or MetaCyc_GHWE_1116_MONOMER | -
Chloroacetaldehyde:NAD+ oxidoreductase | 2 H(+) + NADH(2-) + chloroacetate <=> chloroacetaldehyde + H2O + NAD(+) | intracellular | 1.2.1.-, 1.2.1.3 | Ajs_1126 or Ajs_1756 or Ajs_1890 | -
R05351 | H(+) + NADH(2-) + acetyl-CoA(4-) <=> CoA + oxirane + NAD(+) | intracellular | 1.1.1.- | Ajs_1711 | -
trans-3-Chloro-2-propene-1-ol:NAD+ oxidoreductase | H(+) + NADH(2-) + trans-3-Chloroallyl aldehyde <=> 3-chloroprop-2-en-1-ol + NAD(+) | intracellular | 1.1.1.1 | Ajs_1375 or Ajs_1889 or Ajs_2098 or Ajs_2800 | -
cis-3-chloro-2-propene-1-ol:NAD+ oxidoreductase | H(+) + NADH(2-) + cis-3-Chloroallyl aldehyde <=> cis-3-chloroprop-2-en-1-ol + NAD(+) | intracellular | 1.1.1.1 | Ajs_1375 or Ajs_1889 or Ajs_2098 or Ajs_2800 | -
toluene dioxygenase | 4 H(+) + 3 Cl(-) + glyoxylate + NAD(+) <=> H(+) + NADH(2-) + trichloroethene + H2O + dioxygen | intracellular | 1.14.12.11 | Ajs_0213 | -
toluene dioxygenase | 5 H(+) + 2 formate + 3 Cl(-) + NAD(+) <=> H(+) + NADH(2-) + trichloroethene + 2 H2O + dioxygen | intracellular | 1.14.12.11 | Ajs_0213 | -
R05237 | H2O + trans-3-Chloroallyl aldehyde <=> 2 H(+) + 3-chloroacrylate | intracellular | 1.2.1.3 | Ajs_1126 or Ajs_1756 or Ajs_1890 | -
R05238 | H2O + cis-3-Chloroallyl aldehyde <=> 2 H(+) + cis-3-Chloroacrylic acid | intracellular | 1.2.1.3 | Ajs_1126 or Ajs_1756 or Ajs_1890 | -

Subsystem: Chloroalkane and chloroalkene degradation